MapMan bin: Cytoskeleton organisation > microtubular network > microtubule Tubulin heterodimer formation > Augmin gamma-Tubulin Ring Complex recruiting complex > component AUG2
Species: Sequoiadendron giganteum
Database: MapMan bin assignment (PLAZA 5.0)
Identifier: 20.1.2.2.2
Parent bin: Cytoskeleton organisation > microtubular network > microtubule Tubulin heterodimer formation > Augmin gamma-Tubulin Ring Complex recruiting complex

Genes assigned to this bin (1):
- SEGI_00177
